Pantothenate/CoA biosynthesis in Thermoanaerobacter italicus Ab9

Genome GCF_000025645.1 (Clostridia); 6 of 13 orthologous groups present.

- PanB, Ketopantoate hydroxymethyltransferase (COG0413; EC 2.1.2.11): THIT_RS02225 (WP_012994577.1, 274 aa)
  (6R)-5,10-methylene-5,6,7,8-tetrahydrofolate + 3-methyl-2-oxobutanoate + H2O = 2-dehydropantoate + (6S)-5,6,7,8-tetrahydrofolate
- PanD, Aspartate 1-decarboxylase (COG0853; EC 4.1.1.11): THIT_RS02215 (WP_012994575.1, 117 aa)
  L-aspartate + H(+) = beta-alanine + CO2
- PanC, Pantothenate synthetase (pantoate--beta-alanine ligase, AMP-forming) (COG0414; EC 6.3.2.1): THIT_RS02220 (WP_012994576.1, 283 aa)
  (R)-pantoate + beta-alanine + ATP = (R)-pantothenate + AMP + diphosphate + H(+)
- CoaBC, Phosphopantothenoylcysteine synthetase (COG0452; EC 4.1.1.36;EC 6.3.2.5): THIT_RS06555 (WP_012995366.1, 399 aa)
  N-[(R)-4-phosphopantothenoyl]-L-cysteine + H(+) = (R)-4'-phosphopantetheine + CO2; (R)-4'-phosphopantothenate + L-cysteine + CTP = N-[(R)-4-phosphopantothenoyl]-L-cysteine + CMP + diphosphate + H(+)
- CoaD, Phosphopantetheine adenylyltransferase (COG0669; EC 2.7.7.3): THIT_RS06440 (WP_012995343.1, 159 aa)
  (R)-4'-phosphopantetheine + ATP + H(+) = 3'-dephospho-CoA + diphosphate
- CoaE, Dephospho-CoA kinase (COG0237; EC 2.7.1.24): THIT_RS04060 (WP_012994895.1, 198 aa)
  3'-dephospho-CoA + ATP = ADP + CoA + H(+)
Not found in this genome: PanE (COG1893), GadA (COG0076), aPPS (COG1701), CoaA (COG1072), PanK (COG5146), PoK (COG1829), CAB4 (COG1019)
